# Nucleotide excision repair - Oenanthe melanoleuca (Eastern black-eared wheatear)
KEGG pathway oma03420
Organism: Oenanthe melanoleuca (Eastern black-eared wheatear) (Eukaryotes > Animals > Birds > Passeriformes)
The steps and any description are KEGG's general ones. This genome's genes are matched to them by orthology.
Class: Genetic Information Processing > Replication and repair

Genes
  CDK7 (130264734): cyclin-dependent kinase 7 isoform X1 [K02202; EC 2.7.11.22, 2.7.11.23]
  POLE (130259818): DNA polymerase epsilon catalytic subunit A isoform X1 [K02324; EC 2.7.7.7]
  POLE2 (130253542): DNA polymerase epsilon subunit 2 isoform X1 [K02325; EC 2.7.7.7]
  POLE3 (130260064): DNA polymerase epsilon subunit 3 [K02326; EC 2.7.7.7]
  POLD2 (130261862): DNA polymerase delta subunit 2 isoform X1 [K02328]
  130262917: LOW QUALITY PROTEIN: DNA-directed RNA polymerase II subunit RPB1-like [K03006; EC 2.7.7.6]
  POLR2J (130261051): DNA-directed RNA polymerase II subunit RPB11-a [K03008]
  POLR2K (130249631): DNA-directed RNA polymerases I, II, and III subunit RPABC4 [K03009]
  POLR2B (130251987): DNA-directed RNA polymerase II subunit RPB2 [K03010; EC 2.7.7.6]
  POLR2C (130257794): DNA-directed RNA polymerase II subunit RPB3 [K03011]
  POLR2D (130256627): DNA-directed RNA polymerase II subunit RPB4 [K03012]
  POLR2E (130264346): DNA-directed RNA polymerases I, II, and III subunit RPABC1 [K03013]
  POLR2F (130248474): DNA-directed RNA polymerases I, II, and III subunit RPABC2 [K03014]
  POLR2G (130262869): DNA-directed RNA polymerase II subunit RPB7 [K03015]
  POLR2H (130257009): DNA-directed RNA polymerases I, II, and III subunit RPABC3 [K03016]
  GTF2H1 (130253907): general transcription factor IIH subunit 1 [K03141]
  GTF2H2 (130264844): general transcription factor IIH subunit 2 [K03142]
  GTF2H3 (130259687): general transcription factor IIH subunit 3 [K03143]
  POLD3 (130257388): DNA polymerase delta subunit 3 isoform X1 [K03504]
  POLD4 (130253391): DNA polymerase delta subunit 4 [K03505]
  POLE4 (130264373): DNA polymerase epsilon subunit 4 [K03506; EC 2.7.7.7]
  RBX1 (130248223): E3 ubiquitin-protein ligase RBX1 [K03868; EC 2.3.2.32]
  PCNA (130261899): proliferating cell nuclear antigen [K04802]
  CCNH (130264770): cyclin-H [K06634]
  RPA1 (130260771): replication protein A 70 kDa DNA-binding subunit [K07466]
  DDB2 (130253742): DNA damage-binding protein 2 isoform X1 [K10140]
  ERCC8 (130265018): DNA excision repair protein ERCC-8 isoform X1 [K10570]
  CUL4B (130252982): cullin-4B [K10609]
  CUL4A (130255161): cullin-4A isoform X1 [K10609]
  DDB1 (130253988): DNA damage-binding protein 1 [K10610]
  RPA2 (130262212): replication protein A 32 kDa subunit [K10739]
  RPA3 (130250404): replication protein A 14 kDa subunit [K10740]
  RFC1 (130252038): replication factor C subunit 1 isoform X1 [K10754]
  RFC4 (130257010): replication factor C subunit 4 [K10755]
  RFC2 (130261003): replication factor C subunit 2 [K10755]
  RFC3 (130259372): replication factor C subunit 3 [K10756]
  RFC5 (130259776): replication factor C subunit 5 isoform X1 [K10756]
  XPC (130258346): DNA repair protein complementing XP-C cells [K10838]
  RAD23B (130264827): UV excision repair protein RAD23 homolog B isoform X1 [K10839]
  CETN2 (130253304): centrin-2 [K10840]
  ERCC6 (130254967): DNA excision repair protein ERCC-6 isoform X1 [K10841]
  MNAT1 (130253366): CDK-activating kinase assembly factor MAT1 [K10842]
  ERCC3 (130255497): general transcription and DNA repair factor IIH helicase subunit XPB [K10843; EC 5.6.2.4]
  GTF2H5 (130250831): general transcription factor IIH subunit 5 [K10845]
  ERCC5 (130267077): DNA excision repair protein ERCC-5 [K10846]
  XPA (130265190): DNA repair protein complementing XP-A cells [K10847]
  ERCC4 (130259373): DNA repair endonuclease XPF [K10848; EC 3.1.-.-]
  UVSSA (130252875): UV-stimulated scaffold protein A [K23720]
